Organism: Salvia bowleyana
Source: MapMan bin assignment (PLAZA 5.0)

Genes assigned to this bin (1):
- SalBow3G2729

MapMan bin: Photosynthesis > photophosphorylation > chlororespiration > NADH dehydrogenase-like (NDH) complex > subcomplex B > component PnsB4/NDF6
Identifier: 1.1.8.1.3.4
Parent bin: Photosynthesis > photophosphorylation > chlororespiration > NADH dehydrogenase-like (NDH) complex > subcomplex B
